MapMan bin: Cytoskeleton organisation > microtubular network
Species: Calamus simplicifolius
Database: MapMan bin assignment (PLAZA 5.0)
Identifier: 20.1
Parent bin: Cytoskeleton organisation
Child terms with annotated genes: Cytoskeleton organisation > microtubular network > alpha-beta-Tubulin heterodimer (14); Cytoskeleton organisation > microtubular network > microtubule Tubulin heterodimer formation (24); Cytoskeleton organisation > microtubular network > Kinesin microtubule-based motor protein activities (78); Cytoskeleton organisation > microtubular network > microtubule dynamics (26)

Cytoskeleton organisation > microtubular network > alpha-beta-Tubulin heterodimer (14):
CALSI_Maker00018777 CALSI_Maker00002411 CALSI_Maker00024278 CALSI_Maker00003111 CALSI_Maker00020635 CALSI_Maker00005269 CALSI_Maker00005235 CALSI_Maker00042988 CALSI_Maker00019364 CALSI_Maker00032331 CALSI_Maker00033211 CALSI_Maker00050107 CALSI_Maker00020254 CALSI_Maker00051009

Cytoskeleton organisation > microtubular network > microtubule Tubulin heterodimer formation (24):
CALSI_Maker00031901, CALSI_Maker00013762, CALSI_Maker00050938, CALSI_Maker00026382, CALSI_Maker00038938, CALSI_Maker00044505, CALSI_Maker00049804, CALSI_Maker00032920, CALSI_Maker00049945, CALSI_Maker00011565, CALSI_Maker00050921, CALSI_Maker00041466, CALSI_Maker00033766, CALSI_Maker00021969, CALSI_Maker00040680, CALSI_Maker00003595, CALSI_Maker00047162, CALSI_Maker00024611, CALSI_Maker00030222, CALSI_Maker00045526, CALSI_Maker00001074, CALSI_Maker00016028, CALSI_Maker00017184, CALSI_Maker00050666

Cytoskeleton organisation > microtubular network > Kinesin microtubule-based motor protein activities (78):
CALSI_Maker00029745 CALSI_Maker00004397 CALSI_Maker00029019 CALSI_Maker00009238 CALSI_Maker00004668 CALSI_Maker00034279 CALSI_Maker00025416 CALSI_Maker00008046 CALSI_Maker00041917 CALSI_Maker00041654 CALSI_Maker00037443 CALSI_Maker00017272 CALSI_Maker00037919 CALSI_Maker00001142 CALSI_Maker00023604 CALSI_Maker00025327 CALSI_Maker00048670 CALSI_Maker00022618 CALSI_Maker00023112 CALSI_Maker00047396 CALSI_Maker00039469 CALSI_Maker00033743 CALSI_Maker00028910 CALSI_Maker00001465 CALSI_Maker00024980
CALSI_Maker00004725 CALSI_Maker00032658 CALSI_Maker00037807 CALSI_Maker00031434 CALSI_Maker00004511 CALSI_Maker00004973 CALSI_Maker00035801 CALSI_Maker00013035 CALSI_Maker00027613 CALSI_Maker00046558 CALSI_Maker00012363 CALSI_Maker00005318 CALSI_Maker00042011 CALSI_Maker00044473 CALSI_Maker00014728 CALSI_Maker00042255 CALSI_Maker00034865 CALSI_Maker00041264 CALSI_Maker00040294 CALSI_Maker00010701 CALSI_Maker00015153 CALSI_Maker00003529 CALSI_Maker00021923 CALSI_Maker00043985 CALSI_Maker00026960
CALSI_Maker00004737 CALSI_Maker00038264 CALSI_Maker00028164 CALSI_Maker00033058 CALSI_Maker00013424 CALSI_Maker00026846 CALSI_Maker00032137 CALSI_Maker00032601 CALSI_Maker00040513 CALSI_Maker00042357 CALSI_Maker00032308 CALSI_Maker00023255 CALSI_Maker00023959 CALSI_Maker00015928 CALSI_Maker00045620 CALSI_Maker00040347 CALSI_Maker00000819 CALSI_Maker00043800 CALSI_Maker00034175 CALSI_Maker00033878 CALSI_Maker00010698 CALSI_Maker00006259 CALSI_Maker00041815 CALSI_Maker00016899 CALSI_Maker00002426
CALSI_Maker00013913 CALSI_Maker00026882 CALSI_Maker00013020

Cytoskeleton organisation > microtubular network > microtubule dynamics (26):
CALSI_Maker00001433, CALSI_Maker00040477, CALSI_Maker00030592, CALSI_Maker00041274, CALSI_Maker00010937, CALSI_Maker00039917, CALSI_Maker00028383, CALSI_Maker00000576, CALSI_Maker00002756, CALSI_Maker00001490, CALSI_Maker00041894, CALSI_Maker00023702, CALSI_Maker00012973, CALSI_Maker00046020, CALSI_Maker00050992, CALSI_Maker00033062, CALSI_Maker00046150, CALSI_Maker00045335, CALSI_Maker00006303, CALSI_Maker00011044, CALSI_Maker00028380, CALSI_Maker00009515, CALSI_Maker00019125, CALSI_Maker00018171, CALSI_Maker00037031,
CALSI_Maker00048498
